One carbon pool by folate in Clostridia bacterium UC5.1-1D10 / [Clostridium] sp. CAG:505 / Firmicutes bacterium CAG:466 (metagenomic species pangenome msp_0204)
Subsystem of Gut microbiome atlas model msp_0204, a genome-scale metabolic model of Clostridia bacterium UC5.1-1D10 / [Clostridium] sp. CAG:505 / Firmicutes bacterium CAG:466 (metagenomic species pangenome msp_0204). It holds 14 reactions.
The model file names no subsystems; reactions are grouped by the subsystem or pathway that their identifiers have in BiGG, VMH, KEGG or MetaCyc, so a group may be only a fragment of its pathway.

1. 5,6,7,8-Tetrahydrofolate:NAD+ oxidoreductase (rxn00684), EC 1.5.1.3
   NADH + H+ + Dihydrofolate → NAD + Tetrahydrofolate  (cytosol)

2. Formate:tetrahydrofolate ligase (ADP-forming) (rxn00690), EC 3.5.4.9, 6.3.4.3
   ATP + Formate + Tetrahydrofolate → ADP + Phosphate + 10-Formyltetrahydrofolate  (cytosol)

3. 5,10-Methenyltetrahydrofolate 5-hydrolase(decyclizing) (rxn01211), EC 3.5.4.9, 6.3.4.3
   H2O + 5-10-Methenyltetrahydrofolate ⇌ H+ + 10-Formyltetrahydrofolate  (cytosol)

4. 10-Formyltetrahydrofolate:L-methionyl-tRNA N-formyltransferase (rxn06538), EC 2.1.2.9
   10-Formyltetrahydrofolate + L-Methionyl-tRNA → H+ + Tetrahydrofolate + N-Formylmethionyl-tRNA  (cytosol)

5. dihydrofolate reductase (rxn12649), EC 1.5.1.3
   2 NADP + Tetrahydrofolate → 2 NADPH + 2 H+ + Folate  (cytosol)

6. 5,6,7,8-Tetrahydrofolate:NAD+ oxidoreductase (rxn14120), EC 1.5.1.3
   2 NAD + Tetrahydrofolate ⇌ 2 NADH + 2 H+ + Folate  (cytosol)

7. 5,6,7,8-Tetrahydrofolate:NADP+ oxidoreductase (rxn00686), EC 1.5.1.3
   NADPH + H+ + Dihydrofolate → NADP + Tetrahydrofolate  (cytosol)

8. 5,10-methylenetetrahydrofolate:NADP+ oxidoreductase (rxn00907), EC 1.5.1.5
   NADP + 5-10-Methylenetetrahydrofolate ⇌ NADPH + 5-10-Methenyltetrahydrofolate  (cytosol)

9. rxn03005, EC 2.1.2.2
   H2O + 5-10-Methenyltetrahydrofolate + GAR → 2 H+ + Tetrahydrofolate + N-Formyl-GAR  (cytosol)

10. 5-methyltetrahydrofolate:NADP+ oxidoreductase (rxn00910), EC 1.5.1.20, 1.7.99.5
   NADPH + H+ + 5-10-Methylenetetrahydrofolate → NADP + 5-Methyltetrahydrofolate  (cytosol)

11. Dihydrofolate:NAD+ oxidoreductase (rxn01601), EC 1.5.1.3
   NAD + Dihydrofolate → NADH + H+ + Folate  (cytosol)

12. Dihydrofolate:NADP+ oxidoreductase (rxn01602), EC 1.5.1.3
   NADP + Dihydrofolate → NADPH + H+ + Folate  (cytosol)

13. 5-Formyltetrahydrofolate cyclo-ligase (ADP-forming) (rxn01653), EC 6.3.3.2
   ATP + 5-Formyltetrahydrofolate → ADP + Phosphate + 5-10-Methenyltetrahydrofolate  (cytosol)

14. 5-methyltetrahydrofolate:NAD+ oxidoreductase (rxn04954), EC 1.5.1.20
   NADH + H+ + 5-10-Methylenetetrahydrofolate → NAD + 5-Methyltetrahydrofolate  (cytosol)